# IgSF CAM signaling - Thermothielavioides terrestris
KEGG pathway ttt04517
Organism: Thermothielavioides terrestris (Eukaryotes > Fungi > Ascomycetes > Sordariomycetes)
Genes are placed on KEGG's reference pathway by orthology. The organism may not use every step.

[Interactions and regulation (reference wiring, genes placed by orthology)]
- Key: -> activation, -| inhibition, => induced expression, =| repressed expression, --- binding, -+- dissociation, ..> indirect effect, -/- lost interaction, ... state change.
- THITE_2109765 [PAK1] -> THITE_2155778 [CDC42]; THITE_2111869 [RAC1]
- THITE_2153318 [ARF6] -> THITE_2111869 [RAC1]
- THITE_2111709 [WASL] -> THITE_2111430 [ARPC4] group (THITE_2111430 [ARPC4], THITE_2118079 [ARPC3], THITE_2171303 [ARPC1A_B], THITE_2059924 [ACTR3], THITE_2109243 [ACTR2], THITE_2112469 [ARPC2]) (indirect effect)
- THITE_2114319 [PRKCA] -> THITE_2082381 [P38]; THITE_2049821 [ERK] (indirect effect)

[Genes]
- THITE_2121106: hypothetical protein [K07374]
- THITE_2124721: hypothetical protein [K07374]
- THITE_2149383: hypothetical protein [K07375]
- THITE_2069898: hypothetical protein [K10418]
- THITE_2083346: hypothetical protein [K04513]
- THITE_2109765: hypothetical protein [K04409; EC 2.7.11.1]
- THITE_2155778: hypothetical protein [K04393]
- THITE_2111869: hypothetical protein [K04392]
- THITE_2108621: hypothetical protein [K03083; EC 2.7.11.26]
- THITE_2111709: hypothetical protein [K23612]
- THITE_2153318: hypothetical protein [K07941]
- THITE_2109243: actin-like protein [K17260]
- THITE_2059924: hypothetical protein [K18584]
- THITE_2171303: hypothetical protein [K05757]
- THITE_2112469: hypothetical protein [K05758]
- THITE_2118079: hypothetical protein [K05756]
- THITE_2111430: hypothetical protein [K05755]
- THITE_2114319: hypothetical protein [K02677; EC 2.7.11.13]
- THITE_2082381: hypothetical protein [K04441; EC 2.7.11.24]
- THITE_2049821: hypothetical protein [K04371; EC 2.7.11.24]
- THITE_2123045: hypothetical protein [K06276; EC 2.7.11.1]
